Lipid metabolism > glycerolipid metabolism > glycerolipid degradation > phospholipase activities > phospholipase D activities > phospholipase D (PLD-beta/gamma)
Cucumis sativus, MapMan bin assignment (MapMan store resource 536)

Identifier: 5.2.10.2.4.2
Parent bin: Lipid metabolism > glycerolipid metabolism > glycerolipid degradation > phospholipase activities > phospholipase D activities

Genes assigned to this bin (2):
- csav3_6g005980
- csav3_3g003480
